A KEGG organism pathway
Organism: Weissella cibaria (Prokaryotes > Bacteria > Bacilli > Weissella)
The steps and any description are KEGG's general ones. This genome's genes are matched to them by orthology.

[Reaction sequence 1]
1. 5-Phospho-alpha-D-ribose 1-diphosphate + L-Glutamine => 5-Phosphoribosylamine. 5-Phosphoribosylamine + Diphosphate + L-Glutamate <=> L-Glutamine + 5-Phospho-alpha-D-ribose 1-diphosphate + H2O (R01072, EC 2.4.2.14). Catalysed by amidophosphoribosyltransferase: AO080_05590.
2. 5-Phosphoribosylamine => 5'-Phosphoribosylglycinamide. ATP + 5-Phosphoribosylamine + Glycine <=> ADP + Orthophosphate + 5'-Phosphoribosylglycinamide (R04144, EC 6.3.4.13). Catalysed by phosphoribosylamine---glycine ligase: AO080_05610.
3. 5'-Phosphoribosylglycinamide => 5'-Phosphoribosyl-N-formylglycinamide. 10-Formyltetrahydrofolate + 5'-Phosphoribosylglycinamide <=> Tetrahydrofolate + 5'-Phosphoribosyl-N-formylglycinamide (R04325, EC 2.1.2.2). Catalysed by phosphoribosylglycinamide formyltransferase 1: AO080_05600.
4. 5'-Phosphoribosyl-N-formylglycinamide => 2-(Formamido)-N1-(5'-phosphoribosyl)acetamidine. ATP + 5'-Phosphoribosyl-N-formylglycinamide + L-Glutamine + H2O <=> ADP + Orthophosphate + 2-(Formamido)-N1-(5'-phosphoribosyl)acetamidine + L-Glutamate (R04463, EC 6.3.5.3). Catalysed by phosphoribosylformylglycinamidine synthase subunit PurS: AO080_05575; phosphoribosylformylglycinamidine synthase subunit PurQ / glutaminase: AO080_05580; phosphoribosylformylglycinamidine synthase subunit PurL: AO080_05585.
5. 2-(Formamido)-N1-(5'-phosphoribosyl)acetamidine => Aminoimidazole ribotide. ATP + 2-(Formamido)-N1-(5'-phosphoribosyl)acetamidine <=> ADP + Orthophosphate + Aminoimidazole ribotide (R04208, EC 6.3.3.1). Catalysed by phosphoribosylformylglycinamidine cyclo-ligase: AO080_05595.
6. Aminoimidazole ribotide => 5-Carboxyamino-1-(5-phospho-D-ribosyl)imidazole. ATP + Aminoimidazole ribotide + HCO3- <=> ADP + Orthophosphate + 5-Carboxyamino-1-(5-phospho-D-ribosyl)imidazole (R07404, EC 6.3.4.18). Catalysed by 5-(carboxyamino)imidazole ribonucleotide synthase: AO080_05380, AO080_05565.
7. 5-Carboxyamino-1-(5-phospho-D-ribosyl)imidazole <=> 1-(5-Phospho-D-ribosyl)-5-amino-4-imidazolecarboxylate (R07405, EC 5.4.99.18). Catalysed by 5-(carboxyamino)imidazole ribonucleotide mutase: AO080_05560.
8. 1-(5-Phospho-D-ribosyl)-5-amino-4-imidazolecarboxylate <=> 1-(5'-Phosphoribosyl)-5-amino-4-(N-succinocarboxamide)-imidazole. ATP + 1-(5-Phospho-D-ribosyl)-5-amino-4-imidazolecarboxylate + L-Aspartate <=> ADP + Orthophosphate + 1-(5'-Phosphoribosyl)-5-amino-4-(N-succinocarboxamide)-imidazole (R04591, EC 6.3.2.6). Catalysed by phosphoribosylaminoimidazole-succinocarboxamide synthase: AO080_05570.
9. 1-(5'-Phosphoribosyl)-5-amino-4-(N-succinocarboxamide)-imidazole <=> 1-(5'-Phosphoribosyl)-5-amino-4-imidazolecarboxamide. 1-(5'-Phosphoribosyl)-5-amino-4-(N-succinocarboxamide)-imidazole <=> Fumarate + 1-(5'-Phosphoribosyl)-5-amino-4-imidazolecarboxamide (R04559, EC 4.3.2.2). Catalysed by adenylosuccinate lyase: AO080_10070.
10. 1-(5'-Phosphoribosyl)-5-amino-4-imidazolecarboxamide => 1-(5'-Phosphoribosyl)-5-formamido-4-imidazolecarboxamide. 10-Formyltetrahydrofolate + 1-(5'-Phosphoribosyl)-5-amino-4-imidazolecarboxamide <=> Tetrahydrofolate + 1-(5'-Phosphoribosyl)-5-formamido-4-imidazolecarboxamide (R04560, EC 2.1.2.3). Catalysed by phosphoribosylaminoimidazolecarboxamide formyltransferase / IMP cyclohydrolase: purH (AO080_05605).
11. 1-(5'-Phosphoribosyl)-5-formamido-4-imidazolecarboxamide <=> IMP. IMP + H2O <=> 1-(5'-Phosphoribosyl)-5-formamido-4-imidazolecarboxamide (R01127, EC 3.5.4.10). Catalysed by phosphoribosylaminoimidazolecarboxamide formyltransferase / IMP cyclohydrolase: purH.

[Reaction sequence 2]
1. IMP => Xanthosine 5'-phosphate. IMP + NAD+ + H2O <=> Xanthosine 5'-phosphate + NADH + H+ (R01130, EC 1.1.1.205). Catalysed by IMP dehydrogenase: AO080_06905, AO080_06910.
2. Xanthosine 5'-phosphate => GMP. ATP + Xanthosine 5'-phosphate + Ammonia <=> AMP + Diphosphate + GMP (R01230, EC 6.3.5.2). Catalysed by GMP synthase (glutamine-hydrolysing): AO080_02245. Alternatively: ATP + Xanthosine 5'-phosphate + L-Glutamine + H2O <=> AMP + Diphosphate + GMP + L-Glutamate (R01231, EC 6.3.5.2). Catalysed by GMP synthase (glutamine-hydrolysing): AO080_02245.
3. GMP <=> GDP. ATP + GMP <=> ADP + GDP (R00332, EC 2.7.4.8). Catalysed by guanylate kinase: AO080_00520, AO080_05215.
4. GDP <=> GTP. ATP + GDP <=> ADP + GTP (R00330, EC 2.7.4.6). Catalysed by nucleoside-diphosphate kinase: AO080_10220.

[Reaction sequence 3]
1. IMP => N6-(1,2-Dicarboxyethyl)-AMP. GTP + IMP + L-Aspartate <=> GDP + Orthophosphate + N6-(1,2-Dicarboxyethyl)-AMP (R01135, EC 6.3.4.4). Catalysed by adenylosuccinate synthase: AO080_00170.
2. N6-(1,2-Dicarboxyethyl)-AMP => AMP. N6-(1,2-Dicarboxyethyl)-AMP <=> Fumarate + AMP (R01083, EC 4.3.2.2). Catalysed by adenylosuccinate lyase: AO080_10070.
3. AMP <=> ADP. ATP + AMP <=> 2 ADP (R00127, EC 2.7.4.3). Catalysed by adenylate kinase: AO080_03800.
4. ADP <=> ATP. ATP + NDP <=> ADP + Nucleoside triphosphate (R00331, EC 2.7.4.6). Catalysed by nucleoside-diphosphate kinase: AO080_10220.

[Reaction sequence 4]
1. ADP => dADP. dADP + Thioredoxin disulfide + H2O <=> Thioredoxin + ADP (R02017, EC 1.17.4.1). Catalysed by ribonucleoside-diphosphate reductase alpha chain: AO080_05450; ribonucleoside-diphosphate reductase beta chain: AO080_05455.
2. dADP <=> dATP. ATP + dADP <=> ADP + dATP (R01137, EC 2.7.4.6). Catalysed by nucleoside-diphosphate kinase: AO080_10220.
3. New starting compound: GDP => dGDP. dGDP + Thioredoxin disulfide + H2O <=> GDP + Thioredoxin (R02019, EC 1.17.4.1). Catalysed by ribonucleoside-diphosphate reductase alpha chain: AO080_05450; ribonucleoside-diphosphate reductase beta chain: AO080_05455.
4. dGDP <=> dGTP. ATP + dGDP <=> ADP + dGTP (R01857, EC 2.7.4.6). Catalysed by nucleoside-diphosphate kinase: AO080_10220.
5. New starting compound: CDP => dCDP. dCDP + Thioredoxin disulfide + H2O <=> Thioredoxin + CDP (R02024, EC 1.17.4.1). Catalysed by ribonucleoside-diphosphate reductase alpha chain: AO080_05450; ribonucleoside-diphosphate reductase beta chain: AO080_05455.
6. dCDP => dCTP. ATP + dCDP <=> ADP + dCTP (R02326, EC 2.7.4.6). Catalysed by nucleoside-diphosphate kinase: AO080_10220.
7. New starting compound: UDP => dUDP. dUDP + Thioredoxin disulfide + H2O <=> Thioredoxin + UDP (R02018, EC 1.17.4.1). Catalysed by ribonucleoside-diphosphate reductase alpha chain: AO080_05450; ribonucleoside-diphosphate reductase beta chain: AO080_05455.
8. dUDP => dUTP. ATP + dUDP <=> ADP + dUTP (R02331, EC 2.7.4.6). Catalysed by nucleoside-diphosphate kinase: AO080_10220.

[Further reactions]
  IMP => Inosine. IMP + H2O <=> Inosine + Orthophosphate (R01126, EC 3.1.3.5). Catalysed by 5'-nucleotidase: AO080_08365.
  AMP => Adenosine. AMP + H2O <=> Adenosine + Orthophosphate (R00183, EC 3.1.3.5). Catalysed by 5'-nucleotidase: AO080_08365.
  GMP => Guanosine. GMP + H2O <=> Guanosine + Orthophosphate (R01227, EC 3.1.3.5). Catalysed by 5'-nucleotidase: AO080_08365.
  D-Ribose 5-phosphate => 5-Phospho-alpha-D-ribose 1-diphosphate. ATP + D-Ribose 5-phosphate <=> AMP + 5-Phospho-alpha-D-ribose 1-diphosphate (R01049, EC 2.7.6.1). Catalysed by ribose-phosphate pyrophosphokinase: AO080_00755, AO080_09730.
  1-(5'-Phosphoribosyl)-5-amino-4-imidazolecarboxamide <=> 5-Amino-4-imidazolecarboxyamide. 1-(5'-Phosphoribosyl)-5-amino-4-imidazolecarboxamide + Diphosphate <=> 5-Amino-4-imidazolecarboxyamide + 5-Phospho-alpha-D-ribose 1-diphosphate (R04378, EC 2.4.2.7). Catalysed by adenine phosphoribosyltransferase: AO080_08990.
  Adenine => Hypoxanthine. Adenine + H2O <=> Hypoxanthine + Ammonia (R01244, EC 3.5.4.2). Catalysed by adenine deaminase: AO080_06915.
  Hypoxanthine => IMP. IMP + Diphosphate <=> Hypoxanthine + 5-Phospho-alpha-D-ribose 1-diphosphate (R01132, EC 2.4.2.8). Catalysed by hypoxanthine phosphoribosyltransferase: AO080_00165, AO080_01560.
  dAMP <=> dADP. ATP + dAMP <=> ADP + dADP (R01547, EC 2.7.4.3). Catalysed by adenylate kinase: AO080_03800.
  dAMP <=> Deoxyadenosine. dAMP + H2O <=> Deoxyadenosine + Orthophosphate (R02088, EC 3.1.3.5). Catalysed by 5'-nucleotidase: AO080_08365.
  AMP <=> Adenine. AMP + Diphosphate <=> Adenine + 5-Phospho-alpha-D-ribose 1-diphosphate (R00190, EC 2.4.2.7). Catalysed by adenine phosphoribosyltransferase: AO080_08990.
  Xanthine => Xanthosine 5'-phosphate. Xanthosine 5'-phosphate + Diphosphate <=> Xanthine + 5-Phospho-alpha-D-ribose 1-diphosphate (R02142, EC 2.4.2.22, 2.4.2.8). Catalysed by hypoxanthine phosphoribosyltransferase: AO080_00165, AO080_01560; xanthine phosphoribosyltransferase: AO080_01225.
  Xanthosine 5'-phosphate => Xanthosine. Xanthosine 5'-phosphate + H2O <=> Xanthosine + Orthophosphate (R02719, EC 3.1.3.5). Catalysed by 5'-nucleotidase: AO080_08365.
  Carbamoyl phosphate => HCO3- + Ammonia. ATP + Ammonia + HCO3- <=> ADP + Carbamoyl phosphate + H2O (R00150, EC 2.7.2.2). Catalysed by carbamate kinase: AO080_11305.
  GMP => IMP. IMP + Ammonia + NADP+ <=> GMP + NADPH + H+ (R01134, EC 1.7.1.7). Catalysed by GMP reductase: AO080_10995.
  Guanine => GMP. GMP + Diphosphate <=> Guanine + 5-Phospho-alpha-D-ribose 1-diphosphate (R01229, EC 2.4.2.22, 2.4.2.8). Catalysed by hypoxanthine phosphoribosyltransferase: AO080_00165, AO080_01560; xanthine phosphoribosyltransferase: AO080_01225.
  dGTP => dGMP. dGTP + H2O <=> dGMP + Diphosphate (R01855, EC 3.6.1.-). Catalysed by XTP/dITP diphosphohydrolase: AO080_07415, AO080_09620.
  dGMP <=> Deoxyguanosine. dGMP + H2O <=> Deoxyguanosine + Orthophosphate (R01968, EC 3.1.3.5). Catalysed by 5'-nucleotidase: AO080_08365.
  dGMP <=> dGDP. ATP + dGMP <=> ADP + dGDP (R02090, EC 2.7.4.8). Catalysed by guanylate kinase: AO080_00520, AO080_05215.
  N6-Succino-2-amino-2'-deoxyadenylate => dZMP. N6-Succino-2-amino-2'-deoxyadenylate <=> dZMP + Fumarate (R12851, EC 4.3.2.2). Catalysed by adenylosuccinate lyase: AO080_10070.
  dZMP => dZDP. dZMP + ATP <=> dZDP + ADP (R12852, EC 2.7.4.8). Catalysed by guanylate kinase: AO080_00520, AO080_05215.
  dZDP => dZTP. dZDP + ATP <=> dZTP + ADP (R12853, EC 2.7.4.6). Catalysed by nucleoside-diphosphate kinase: AO080_10220.
  GTP => Guanosine 3'-diphosphate 5'-triphosphate. ATP + GTP <=> AMP + Guanosine 3'-diphosphate 5'-triphosphate (R00429, EC 2.7.6.5). Catalysed by GTP diphosphokinase / guanosine-3',5'-bis(diphosphate) 3'-diphosphatase: AO080_08785; GTP pyrophosphokinase: AO080_07430.
  Guanosine 3'-diphosphate 5'-triphosphate <=> Guanosine 3',5'-bis(diphosphate). Guanosine 3'-diphosphate 5'-triphosphate + H2O <=> Guanosine 3',5'-bis(diphosphate) + Orthophosphate (R03409, EC 3.6.1.11, 3.6.1.40). Catalysed by exopolyphosphatase / guanosine-5'-triphosphate,3'-diphosphate pyrophosphatase: AO080_00565, AO080_07235.
  Guanosine 3',5'-bis(diphosphate) <=> GDP. Guanosine 3',5'-bis(diphosphate) + H2O <=> GDP + Diphosphate (R00336, EC 3.1.7.2). Catalysed by GTP diphosphokinase / guanosine-3',5'-bis(diphosphate) 3'-diphosphatase: AO080_08785.
  IDP <=> ITP. ATP + IDP <=> ADP + ITP (R00722, EC 2.7.4.6). Catalysed by nucleoside-diphosphate kinase: AO080_10220.
  ITP => IMP. ITP + H2O <=> IMP + Diphosphate (R00720, EC 3.6.1.66). Catalysed by XTP/dITP diphosphohydrolase: AO080_07415, AO080_09620.
  ADP-ribose => D-Ribose 5-phosphate. ADP-ribose + H2O <=> AMP + D-Ribose 5-phosphate (R01054, EC 3.6.1.13, 3.6.1.-). Catalysed by ADP-ribose diphosphatase: AO080_05395.
  alpha-D-Ribose 1-phosphate <=> D-Ribose 5-phosphate (R01057, EC 5.4.2.2). Catalysed by phosphoglucomutase: AO080_09980.
  XTP => Xanthosine 5'-phosphate. XTP + H2O <=> Xanthosine 5'-phosphate + Diphosphate (R02720, EC 3.6.1.66). Catalysed by XTP/dITP diphosphohydrolase: AO080_07415, AO080_09620.
  dIDP <=> dITP. ATP + dIDP <=> ADP + dITP (R03530, EC 2.7.4.6). Catalysed by nucleoside-diphosphate kinase: AO080_10220.
  dITP => 2'-Deoxyinosine 5'-phosphate. dITP + H2O <=> 2'-Deoxyinosine 5'-phosphate + Diphosphate (R03531, EC 3.6.1.66). Catalysed by XTP/dITP diphosphohydrolase: AO080_07415, AO080_09620.
  2',3'-Cyclic AMP => 3'-AMP. 2',3'-Cyclic AMP + H2O <=> 3'-AMP (R03537, EC 3.1.4.16). Catalysed by 2',3'-cyclic-nucleotide 2'-phosphodiesterase / 3'-nucleotidase: AO080_01750.
  3'-AMP => Adenosine. 3'-AMP + H2O <=> Adenosine + Orthophosphate (R01562, EC 3.1.3.6). Catalysed by 2',3'-cyclic-nucleotide 2'-phosphodiesterase / 3'-nucleotidase: AO080_01750.
  2',3'-Cyclic GMP => Guanosine 3'-phosphate. 2',3'-Cyclic GMP + H2O <=> Guanosine 3'-phosphate (R05135, EC 3.1.4.16). Catalysed by 2',3'-cyclic-nucleotide 2'-phosphodiesterase / 3'-nucleotidase: AO080_01750.
  Guanosine 3'-phosphate => Guanosine. Guanosine 3'-phosphate + H2O <=> Guanosine + Orthophosphate (R02148, EC 3.1.3.6). Catalysed by 2',3'-cyclic-nucleotide 2'-phosphodiesterase / 3'-nucleotidase: AO080_01750.

[Compounds on the reference map, across all species]
ATP; ADP; CO2; Ammonia; AMP; GDP; Glycine; DNA; GTP; RNA; Glyoxylate; 3'-Phosphoadenylyl sulfate; Adenosine 3',5'-bisphosphate; Sulfate; L-Glutamine; ITP; Urea; IDP; D-Ribose 5-phosphate; 5-Phospho-alpha-D-ribose 1-diphosphate; IMP; dATP; GMP; Adenine; Carbamoyl phosphate; dADP; Oxalate; Adenosine; Adenylyl sulfate; Guanine; Hypoxanthine; dGTP; HCO3-; Inosine; ADP-ribose; Deoxyguanosine; dAMP; dGDP; dGMP; Urate; Xanthine; Guanosine; Allantoate; Deoxyadenosine; 3',5'-Cyclic AMP; (S)-Ureidoglycolate; alpha-D-Ribose 1-phosphate; Xanthosine 5'-phosphate; XTP; Oxalureate; 3',5'-Cyclic GMP; Guanosine 3',5'-bis(diphosphate); P1,P4-Bis(5'-adenosyl)tetraphosphate; P1,P4-Bis(5'-guanosyl) tetraphosphate; dIDP; dITP; 3'-AMP; Oxamate; Xanthosine; (S)-Ureidoglycine; (R)(-)-Allantoin; (S)-Allantoin; 2',3'-Cyclic AMP; N-Formiminoglycine; 5-Phosphoribosylamine; Aminoimidazole ribotide; Adenosine tetraphosphate; Inosine 5'-tetraphosphate; N6-(1,2-Dicarboxyethyl)-AMP; 5'-Phosphoribosylglycinamide; 5-Amino-4-imidazolecarboxyamide; 5'-Phosphoribosyl-N-formylglycinamide; P1,P4-Bis(5'-xanthosyl) tetraphosphate; Guanosine 3'-diphosphate 5'-triphosphate; 2-(Formamido)-N1-(5'-phosphoribosyl)acetamidine; 1-(5'-Phosphoribosyl)-5-amino-4-imidazolecarboxamide; 1-(5'-Phosphoribosyl)-5-formamido-4-imidazolecarboxamide; 1-(5-Phospho-D-ribosyl)-5-amino-4-imidazolecarboxylate; 1-(5'-Phosphoribosyl)-5-amino-4-(N-succinocarboxamide)-imidazole; 5-Aminoimidazole; Deoxyinosine; Urate-3-ribonucleoside; 5-Ureido-4-imidazole carboxylate; 5-Amino-4-imidazole carboxylate; Acetyl adenylate; Guanosine 3'-phosphate; 2',3'-Cyclic GMP; Imidazolone; 2'-Deoxyinosine 5'-phosphate; P1,P3-Bis(5'-adenosyl) triphosphate; 5'-Benzoylphosphoadenosine; 5'-Butyrylphosphoinosine; 5-Hydroxyisourate; 5-Hydroxy-2-oxo-4-ureido-2,5-dihydro-1H-imidazole-5-carboxylate; 5-Carboxyamino-1-(5-phospho-D-ribosyl)imidazole; N6-Succino-2-amino-2'-deoxyadenylate; dZMP; dZDP; dZTP; 8-Hydroxyadenine; 2,8-Dihydroxyadenine

This pathway is Purine metabolism - Weissella cibaria.
KEGG pathway wcb00230
Class: Metabolism > Nucleotide metabolism

[Modules complete in this genome]
  De novo purine biosynthesis, PRPP + glutamine => IMP (M00048)
  Adenine ribonucleotide biosynthesis, IMP => ADP,ATP (M00049)
  Guanine ribonucleotide biosynthesis, IMP => GDP,GTP (M00050)
  Deoxyribonucleotide biosynthesis, ADP/GDP/CDP/UDP => dATP/dGTP/dCTP/dUTP (M00053)
  PRPP biosynthesis, ribose-5P => PRPP (M00005)

[Related pathways]
  Pentose phosphate pathway; Arginine biosynthesis; Alanine, aspartate and glutamate metabolism; Glycine, serine and threonine metabolism; Glyoxylate and dicarboxylate metabolism; Thiamine metabolism; Riboflavin metabolism; Folate biosynthesis
